Cholesterol metabolism in Taenia asiatica

Class: Steroid metabolism. Proteins placed by automatic annotation (unreviewed entries).

Member: adrenodoxin-NADP(+) reductase (EC 1.18.1.6). Genes: TASK_LOCUS5075 (A0A158R8A5)
  2 reduced [adrenodoxin] + NADP(+) + H(+) = 2 oxidized [adrenodoxin] + NADPH [RHEA:42312]
